Type II secretion/Type IV pili in Sulfuricaulis limicola HA5

Genome GCF_002355735.1 (Gammaproteobacteria); 23 of 27 orthologous groups present.

- FimT, Type IV pilus assembly protein FimT or FimU (COG4970): SCL_RS04570 (WP_148664982.1, 224 aa), SCL_RS07415 (WP_096360624.1, 194 aa)
- GspC, Type II secretion system/type IV pili GspC/PulC/PilP protein, contains PDZ domain (COG3031): SCL_RS07635 (WP_096360664.1, 291 aa)
- GspD, Type II/type III secretion systems/type IV pilus secretin GspD/PulD/PilQ/YscC/InvG/EscC/HrcC,GspD/ SctC family (COG1450): SCL_RS01950 (WP_172425883.1, 556 aa), SCL_RS07640 (WP_096360665.1, 767 aa), SCL_RS09725 (WP_172426013.1, 267 aa)
- GspE, Type II secretion system/type IV pilus assembly ATPase GspE/PulE/PilB (COG2804): SCL_RS01845 (WP_231969824.1, 574 aa), SCL_RS02770 (WP_172425894.1, 573 aa), SCL_RS07645 (WP_096360666.1, 504 aa)
- GspF, Type II secretion system/type IV pilus membrane platform protein GspF/PulF/PilC (COG1459): SCL_RS01850 (WP_096359448.1, 409 aa), SCL_RS02765 (WP_096359787.1, 408 aa), SCL_RS07650 (WP_096360667.1, 406 aa)
- GspL, Type II secretion system/type IV pilus alignment protein GspL/PulL/PilM (COG4972): SCL_RS00290 (WP_096359067.1, 358 aa), SCL_RS01930 (WP_096359479.1, 302 aa)
- GspM, Type II secretion system/type IV pilus alignment protein GspM/PulM/PilN (COG3166): SCL_RS00295 (WP_096359068.1, 191 aa), SCL_RS01935 (WP_172425882.1, 205 aa)
- GspN, Type II secretion system protein GspN/PulN (COG6001): SCL_RS07690 (WP_096360675.1, 261 aa)
- GspO, Type II secretion system/type IV prepilin peptidase GspO/PulO/PilD (COG1989): SCL_RS02760 (WP_096359785.1, 294 aa)
- GspO, Type II secretion system/type IV prepilin peptidase GspO/PulO/PilD (COG2165): SCL_RS01870 (WP_096359455.1, 139 aa), SCL_RS01875 (WP_172425881.1, 193 aa), SCL_RS01895 (WP_096359465.1, 155 aa), SCL_RS07655 (WP_172425969.1, 149 aa), SCL_RS07665 (WP_096360670.1, 140 aa), SCL_RS14505 (WP_096359452.1, 141 aa), SCL_RS14510 (WP_096359453.1, 167 aa)
- ComE, Type II secretion system/DNA uptake membrane channel ComE/HofQ (COG4796): SCL_RS00310 (WP_172425854.1, 867 aa)
- PulJ, Type II secretion system protein PulJ/XcpW (COG4795): SCL_RS07670 (WP_096360671.1, 201 aa)
- PilO, Type II secretion system/type IV pilus alignment protein PilO (COG3167): SCL_RS00300 (WP_096359069.1, 206 aa), SCL_RS01940 (WP_096359483.1, 221 aa)
- FimV, Type IV pilus assembly protein FimV (COG3170): SCL_RS14540 (WP_096360958.1, 950 aa)
- PilA, Type IV pilus major pilin PilA (COG4969): SCL_RS14470 (WP_096360108.1, 144 aa)
- PilE, Type IV pilus minor pilin/pseudopilin PilE (COG4968): SCL_RS14475 (WP_231969851.1, 156 aa)
- PilF, Type IV pilus assembly pilotin PilF, contains TPR repeats (COG3063): SCL_RS03490 (WP_172425905.1, 572 aa), SCL_RS04420 (WP_172425921.1, 643 aa), SCL_RS07795 (WP_172425974.1, 501 aa), SCL_RS08260 (WP_096360775.1, 257 aa), SCL_RS10810 (WP_231969862.1, 194 aa)
- PilJ, PilJ domain of type IV pilus chemoreceptor PilJ (COG6004): SCL_RS12030 (WP_096361428.1, 711 aa)
- PilT, Type IV pilus retraction ATPase PilT/PilU (COG2805): SCL_RS10940 (WP_096361246.1, 386 aa), SCL_RS12095 (WP_096361438.1, 358 aa)
- PilV, Type IV pilus minor pilin/pseudopilin PilV (COG4967): SCL_RS04565 (WP_096360128.1, 160 aa)
- PilW, Type IV pilus minor pilin/pseudopilin PilW (COG4966): SCL_RS04560 (WP_172425924.1, 368 aa)
- PilX, Type IV pilus assembly protein PilX (COG4726): SCL_RS04555 (WP_096360126.1, 169 aa)
- PilY1, Type IV pilus tip-associated adhesin PilY1 (COG3419): SCL_RS04550 (WP_096360125.1, 1286 aa)
Not found in this genome: EpsS (COG6003), GspS (COG6002), PilX2 (COG6006), PilY2 (COG6005)
